1-deoxy-D-xylulose 5-phosphate biosynthesis in Fulvivirga imtechensis AK7

Class: Metabolic intermediate biosynthesis. Proteins placed by automatic annotation (unreviewed entries).

Sub-pathway: 1-deoxy-D-xylulose 5-phosphate from D-glyceraldehyde 3-phosphate and pyruvate
Step 1 of 1: 1-deoxy-D-xylulose-5-phosphate synthase (EC 2.2.1.7). Genes: dxs (C900_03459, L8JP03)
  D-glyceraldehyde 3-phosphate + pyruvate + H(+) = 1-deoxy-D-xylulose 5-phosphate + CO2 [RHEA:12605]
